Organism: Asparagus officinalis
Source: MapMan bin assignment (PLAZA 5.0)

Genes assigned to this bin (1):
- evm.TU.AsparagusV1_06.732.V1.1

MapMan bin: Carbohydrate metabolism > starch metabolism > degradation > sugar translocation > glucose transporter (GlcT)
Identifier: 3.2.3.4.2
Parent bin: Carbohydrate metabolism > starch metabolism > degradation > sugar translocation
